Organism: Heliomicrobium modesticaldum Ice1 ATCC 51547, genome GCF_000019165.1 (Clostridia); 7 of 12 orthologous groups of one pathway present.

- MetL1, Aspartate kinase (COG0527; EC 2.7.2.4): HM1_RS08725 (WP_012282998.1, 417 aa), HM1_RS10585 (WP_012283362.1, 404 aa)
  L-aspartate + ATP = 4-phospho-L-aspartate + ADP
- Asd, Aspartate-semialdehyde dehydrogenase (COG0136; EC 1.2.1.11): HM1_RS10580 (WP_012283361.1, 336 aa)
  L-aspartate 4-semialdehyde + phosphate + NADP(+) = 4-phospho-L-aspartate + NADPH + H(+)
- DapA, 4-hydroxy-tetrahydrodipicolinate synthase (COG0329; EC 4.3.3.7): HM1_RS10590 (WP_012283363.1, 300 aa)
  L-aspartate 4-semialdehyde + pyruvate = (2S,4S)-4-hydroxy-2,3,4,5-tetrahydrodipicolinate + H2O + H(+)
- DapB, 4-hydroxy-tetrahydrodipicolinate reductase (COG0289; EC 1.17.1.8): HM1_RS10565 (WP_012283358.1, 267 aa)
  (1) (S)-2,3,4,5-tetrahydrodipicolinate + NAD(+) + H2O = (2S,4S)-4-hydroxy-2,3,4,5-tetrahydrodipicolinate + NADH + H(+). (2) (S)-2,3,4,5-tetrahydrodipicolinate + NADP(+) + H2O = (2S,4S)-4-hydroxy-2,3,4,5-tetrahydrodipicolinate + NADPH + H(+)
- DapF, Diaminopimelate epimerase (COG0253; EC 5.1.1.7): HM1_RS09585 (WP_012283180.1, 281 aa)
  (2S,6S)-2,6-diaminopimelate = meso-2,6-diaminopimelate
- LysA, Diaminopimelate decarboxylase (COG0019; EC 4.1.1.20): HM1_RS08460 (WP_012282939.1, 437 aa)
  meso-2,6-diaminopimelate + H(+) = L-lysine + CO2
- LysX, LysW-2-aminoadipate ligase (COG0189; EC 6.3.2.43): HM1_RS07950 (WP_012282836.1, 924 aa)
  [amino-group carrier protein]-C-terminal-L-glutamate + L-2-aminoadipate + ATP = [amino-group carrier protein]-C-terminal-N-(1,4-dicarboxybutan-1-yl)-L-glutamine + ADP + phosphate + H(+)
Not found in this genome: DapD (COG2171), AbgB (COG1473), ARO8 (COG1167), Lys2b (COG3320), Saccharopine reductase (COG1748)

Pathway or system: Lysine biosynthesis.
